Prephenate biosynthesis in Iodobacter fluviatilis

Class: Metabolic intermediate biosynthesis. Proteins placed by automatic annotation (unreviewed entries).

Sub-pathway: prephenate from chorismate
Step 1 of 1: chorismate mutase (EC 5.4.99.5); prephenate dehydratase (EC 4.2.1.51). Genes: C1H71_16800 (A0A7G3GCJ5)
  chorismate = prephenate [RHEA:13897]
  prephenate + H(+) = 3-phenylpyruvate + CO2 + H2O [RHEA:21648]

Not placed at a step:
Other members. Genes: C1H71_18515 (A0A7G3GEB5)
